Nitrogen metabolism in Rhizophagus irregularis DAOM 197198w

Class: Energy metabolism. Proteins placed by automatic annotation (unreviewed entries).

Member: glutamate synthase (NADH) (EC 1.4.1.14). Genes: RirG_261420 (A0A015ICB6)
  2 L-glutamate + NAD(+) = L-glutamine + 2-oxoglutarate + NADH + H(+) [RHEA:13753]
